ATP6V1B1: predicted functional interactions
Reactome functional interaction network. Organism: Homo sapiens.

- ATP6V1B1 has a predicted functional interaction (classifier score) with ATP6V1B2 (0.98), DMXL1 (0.94), SLC25A3 (0.89), SLC30A1 (0.89), SLC30A5 (0.89), SOD1 (0.89).